Organism: Actinoplanes digitatis. Proteins placed by automatic annotation (unreviewed entries).

Sub-pathway: CDP-diacylglycerol from sn-glycerol 3-phosphate
Step 3 of 3: phosphatidate cytidylyltransferase (EC 2.7.7.41). Genes: BJ971_000944 (A0A7W7MMW6)
  a 1,2-diacyl-sn-glycero-3-phosphate + CTP + H(+) = a CDP-1,2-diacyl-sn-glycerol + diphosphate [RHEA:16229]

Pathway: CDP-diacylglycerol biosynthesis (phospholipid metabolism) in Actinoplanes digitatis.
